Organism: Salinicola socius. Proteins placed by automatic annotation (unreviewed entries).

Member: phosphogluconate dehydratase (EC 4.2.1.12). Genes: edd (BTW07_17995, A0A1Q8SN03)
  6-phospho-D-gluconate = 2-dehydro-3-deoxy-6-phospho-D-gluconate + H2O [RHEA:17277]

Pathway: Entner-Doudoroff pathway (carbohydrate metabolism) in Salinicola socius.
